EMBL GEMs Vibrio pacinii DSM 19139: Sulfur metabolism
Organism: Vibrio pacinii DSM 19139
4 reactions and 4 genes.
The model file names no subsystems; reactions are grouped by the subsystem or pathway that their identifiers have in BiGG, VMH, KEGG or MetaCyc, so a group may be only a fragment of its pathway.

reaction | equation | compartment | EC | gene rule | PMID
FMNH2 dependent monooxygenase | Reduced FMN + O2 + Taurine -> Aminoacetaldehyde + FMN + H+ + H2O + Sulfite | cytosol | - | - | -
Aminoacetaldehyde oxidation | Aminoacetaldehyde + H2O + NAD+ -> Glycine + 2 H+ + NADH | cytosol | - | WP_038174695.1 or WP_038176750.1 | -
Sulfite reductase (NADPH2) | 5 H+ + 3 NADPH + Sulfite -> 3 H2O + Hydrogen sulfide + 3 NADP+ | cytosol | 1.8.1.2 | WP_038175222.1 and WP_038175223.1 | -
Thiosulfate Reductase | 2 Reduced glutathione + Thiosulfate <-> Oxidized glutathione + Hydrogen sulfide + Sulfite | cytosol | 2.8.1.3 | - | -